Serine biosynthesis in Massilia antarctica P8398

Genome GCF_015689335.1 (Betaproteobacteria); 4 of 4 orthologous groups present.

- SerA, Phosphoglycerate dehydrogenase (COG0111; EC 1.1.1.95): IV454_RS06565 (WP_206090812.1, 330 aa), IV454_RS07355 (WP_206090937.1, 309 aa)
  (2R)-3-phosphoglycerate + NAD(+) = 3-phosphooxypyruvate + NADH + H(+)
- SerC, Phosphoserine aminotransferase (COG1932; EC 2.6.1.52): IV454_RS16515 (WP_206092415.1, 363 aa)
  (1) O-phospho-L-serine + 2-oxoglutarate = 3-phosphooxypyruvate + L-glutamate. (2) 4-(phosphooxy)-L-threonine + 2-oxoglutarate = (R)-3-hydroxy-2-oxo-4-phosphooxybutanoate + L-glutamate
- SerB, Phosphoserine phosphatase (COG0560; EC 3.1.3.3): IV454_RS04560 (WP_206090504.1, 224 aa), IV454_RS22360 (WP_206092787.1, 280 aa)
  (1) O-phospho-L-serine + H2O = L-serine + phosphate. (2) O-phospho-D-serine + H2O = D-serine + phosphate
- GlyA, Glycine/serine hydroxymethyltransferase (COG0112; EC 2.1.2.1): IV454_RS30140 (WP_206089297.1, 415 aa)
  (6R)-5,10-methylene-5,6,7,8-tetrahydrofolate + glycine + H2O = (6S)-5,6,7,8-tetrahydrofolate + L-serine
